Organism: [Clostridium] fimetarium. Proteins placed by automatic annotation (unreviewed entries).

Sub-pathway: L-valine from pyruvate
Step 1 of 4: acetolactate synthase (EC 2.2.1.6). Genes: SAMN05421659_107197 (A0A1I0QCQ2), SAMN05421659_107198 (A0A1I0QCS1), SAMN05421659_11045 (A0A1I0QYN9), SAMN05421659_11716 (A0A1I0RJN0)
  2 pyruvate + H(+) = (2S)-2-acetolactate + CO2 [RHEA:25249]
Step 2 of 4: ketol-acid reductoisomerase (NADP(+)) (EC 1.1.1.86); ketol-acid reductoisomerase [NAD(P)(+)] (EC 1.1.1.383). Genes: ilvC (SAMN05421659_11717, A0A1I0RJY0)
  (2R)-2,3-dihydroxy-3-methylbutanoate + NADP(+) = (2S)-2-acetolactate + NADPH + H(+) [RHEA:22068]
  (2R,3R)-2,3-dihydroxy-3-methylpentanoate + NADP(+) = (S)-2-ethyl-2-hydroxy-3-oxobutanoate + NADPH + H(+) [RHEA:13493]
Step 3 of 4: dihydroxy-acid dehydratase (EC 4.2.1.9). Genes: ilvD (SAMN05421659_11046, A0A1I0R0J2)
  (2R)-2,3-dihydroxy-3-methylbutanoate = 3-methyl-2-oxobutanoate + H2O [RHEA:24809]
  (2R,3R)-2,3-dihydroxy-3-methylpentanoate = (S)-3-methyl-2-oxopentanoate + H2O [RHEA:27694]
Step 4 of 4: branched-chain-amino-acid transaminase (EC 2.6.1.42). Genes: SAMN05421659_11179 (A0A1I0R274)
  L-isoleucine + 2-oxoglutarate = (S)-3-methyl-2-oxopentanoate + L-glutamate [RHEA:24801]
  L-valine + 2-oxoglutarate = 3-methyl-2-oxobutanoate + L-glutamate [RHEA:24813]
  L-leucine + 2-oxoglutarate = 4-methyl-2-oxopentanoate + L-glutamate [RHEA:18321]

Not placed at a step:
Other members. Genes: SAMN05421659_1402 (A0A1I0S0J6)

Pathway: L-valine biosynthesis (amino-acid biosynthesis) in [Clostridium] fimetarium.
